Terpenoid backbone biosynthesis - Shewanella amazonensis
KEGG pathway saz00900
Organism: Shewanella amazonensis (Prokaryotes > Bacteria > other Gammaproteobacteria > Shewanella)
Projected from a reference pathway through KEGG orthologs, so not all of it need apply to this organism.
Class: Metabolism > Metabolism of terpenoids and polyketides

C5 isoprenoid biosynthesis, non-mevalonate pathway (module M00096, partly present):
Step 1: D-Glyceraldehyde 3-phosphate + Pyruvate <=> 1-Deoxy-D-xylulose 5-phosphate. Pyruvate + D-Glyceraldehyde 3-phosphate <=> 1-Deoxy-D-xylulose 5-phosphate + CO2 (R05636, EC 2.2.1.7). Catalysed by 1-deoxy-D-xylulose-5-phosphate synthase: Sama_2436.
Step 2: 1-Deoxy-D-xylulose 5-phosphate => 2-C-Methyl-D-erythritol 4-phosphate. 2-C-Methyl-D-erythritol 4-phosphate + NADP+ <=> 1-Deoxy-D-xylulose 5-phosphate + NADPH + H+ (R05688, EC 1.1.1.267). Catalysed by 1-deoxy-D-xylulose-5-phosphate reductoisomerase: Sama_1145.
Step 3: 2-C-Methyl-D-erythritol 4-phosphate => 4-(Cytidine 5'-diphospho)-2-C-methyl-D-erythritol. 2-C-Methyl-D-erythritol 4-phosphate + CTP <=> 4-(Cytidine 5'-diphospho)-2-C-methyl-D-erythritol + Diphosphate (R05633, EC 2.7.7.60). Catalysed by 2-C-methyl-D-erythritol 4-phosphate cytidylyltransferase: Sama_1038.
Step 4: 4-(Cytidine 5'-diphospho)-2-C-methyl-D-erythritol => 2-Phospho-4-(cytidine 5'-diphospho)-2-C-methyl-D-erythritol. 4-(Cytidine 5'-diphospho)-2-C-methyl-D-erythritol + ATP <=> 2-Phospho-4-(cytidine 5'-diphospho)-2-C-methyl-D-erythritol + ADP (R05634, EC 2.7.1.148). Catalysed by 4-diphosphocytidyl-2-C-methyl-D-erythritol kinase: Sama_2569.
Step 5: 2-Phospho-4-(cytidine 5'-diphospho)-2-C-methyl-D-erythritol => 2-C-Methyl-D-erythritol 2,4-cyclodiphosphate. 2-Phospho-4-(cytidine 5'-diphospho)-2-C-methyl-D-erythritol <=> 2-C-Methyl-D-erythritol 2,4-cyclodiphosphate + CMP (R05637, EC 4.6.1.12). Catalysed by 2-C-methyl-D-erythritol 2,4-cyclodiphosphate synthase: Sama_1039.
Step 6: 2-C-Methyl-D-erythritol 2,4-cyclodiphosphate => 1-Hydroxy-2-methyl-2-butenyl 4-diphosphate. 2-C-Methyl-D-erythritol 2,4-cyclodiphosphate + 2 Reduced ferredoxin <=> 1-Hydroxy-2-methyl-2-butenyl 4-diphosphate + H2O + 2 Oxidized ferredoxin (R08689, EC 1.17.7.1). Catalysed by (E)-4-hydroxy-3-methylbut-2-enyl-diphosphate synthase: Sama_2365. Alternatively: 1-Hydroxy-2-methyl-2-butenyl 4-diphosphate + H2O + Oxidized flavodoxin <=> 2-C-Methyl-D-erythritol 2,4-cyclodiphosphate + Reduced flavodoxin (R10859, EC 1.17.7.3). Catalysed by (E)-4-hydroxy-3-methylbut-2-enyl-diphosphate synthase: Sama_2365.
Step 7: 1-Hydroxy-2-methyl-2-butenyl 4-diphosphate => Isopentenyl diphosphate. 1-Hydroxy-2-methyl-2-butenyl 4-diphosphate + 2 Reduced ferredoxin + 2 H+ <=> Isopentenyl diphosphate + 2 Oxidized ferredoxin + H2O (R05884, EC 1.17.7.4). Catalysed by 4-hydroxy-3-methylbut-2-en-1-yl diphosphate reductase: Sama_0927.
Step 8: Isopentenyl diphosphate <=> Dimethylallyl diphosphate. Reaction R01123. No gene is listed for this step.

C10-C20 isoprenoid biosynthesis, bacteria (module M00364, partly present):
Step 1: Dimethylallyl diphosphate + Isopentenyl diphosphate => Geranyl diphosphate. Dimethylallyl diphosphate + Isopentenyl diphosphate <=> Diphosphate + Geranyl diphosphate (R01658, EC 2.5.1.1). Catalysed by farnesyl diphosphate synthase: Sama_2435.
Step 2: Geranyl diphosphate + Isopentenyl diphosphate => trans,trans-Farnesyl diphosphate. Geranyl diphosphate + Isopentenyl diphosphate <=> Diphosphate + trans,trans-Farnesyl diphosphate (R02003, EC 2.5.1.10). Catalysed by farnesyl diphosphate synthase: Sama_2435.
Step 3: trans,trans-Farnesyl diphosphate + Isopentenyl diphosphate => Geranylgeranyl diphosphate. Reaction R02061. No gene is listed for this step.

Further reactions:
* Acetyl-CoA <=> Acetoacetyl-CoA. 2 Acetyl-CoA <=> CoA + Acetoacetyl-CoA (R00238, EC 2.3.1.9). Catalysed by acetyl-CoA C-acetyltransferase: Sama_1375.
* trans-Anhydromevalonate 5-phosphate => Isopentenyl phosphate. trans-Anhydromevalonate 5-phosphate <=> Isopentenyl phosphate + CO2 (R12895, EC 4.1.1.126). Catalysed by flavin prenyltransferase: Sama_0770.
* 1-Hydroxy-2-methyl-2-butenyl 4-diphosphate => Dimethylallyl diphosphate. Dimethylallyl diphosphate + 2 Oxidized ferredoxin + H2O <=> 1-Hydroxy-2-methyl-2-butenyl 4-diphosphate + 2 Reduced ferredoxin + 2 H+ (R08210, EC 1.17.7.4). Catalysed by 4-hydroxy-3-methylbut-2-en-1-yl diphosphate reductase: Sama_0927.
* trans,trans-Farnesyl diphosphate => di-trans,poly-cis-Undecaprenyl diphosphate. trans,trans-Farnesyl diphosphate + 8 Isopentenyl diphosphate <=> di-trans,poly-cis-Undecaprenyl diphosphate + 8 Diphosphate (R06447, EC 2.5.1.31). Catalysed by undecaprenyl diphosphate synthase: Sama_1143.
* trans,trans-Farnesyl diphosphate => all-trans-Octaprenyl diphosphate. trans,trans-Farnesyl diphosphate + 5 Isopentenyl diphosphate <=> all-trans-Octaprenyl diphosphate + 5 Diphosphate (R09248, EC 2.5.1.90). Catalysed by octaprenyl-diphosphate synthase: Sama_2830.
